Lipoic acid metabolism - Allostella sp. ATCC 35155
KEGG pathway stel00785
Organism: Allostella sp. ATCC 35155 (Prokaryotes > Bacteria > Alphaproteobacteria > Allostella)
Genes are placed on KEGG's reference pathway by orthology. The organism may not use every step.
Class: Metabolism > Metabolism of cofactors and vitamins

Pyruvate oxidation, pyruvate => acetyl-CoA (module M00307, complete in this genome):
1. Pyruvate + Thiamin diphosphate => 2-(alpha-Hydroxyethyl)thiamine diphosphate. Pyruvate + Thiamin diphosphate <=> 2-(alpha-Hydroxyethyl)thiamine diphosphate + CO2 (R00014, EC 1.2.4.1). Catalysed by pyruvate dehydrogenase E1 component subunit alpha: pdhA (STAQ_23740); pyruvate dehydrogenase E1 component subunit beta: pdhB (STAQ_23730); pyruvate dehydrogenase E1 component: STAQ_24590.
2. 2-(alpha-Hydroxyethyl)thiamine diphosphate + Enzyme N6-(lipoyl)lysine <=> [Dihydrolipoyllysine-residue acetyltransferase] S-acetyldihydrolipoyllysine + Thiamin diphosphate (R03270, EC 1.2.4.1). Catalysed by pyruvate dehydrogenase E1 component subunit alpha: pdhA; pyruvate dehydrogenase E1 component subunit beta: pdhB; pyruvate dehydrogenase E1 component: STAQ_24590.
3. [Dihydrolipoyllysine-residue acetyltransferase] S-acetyldihydrolipoyllysine => Acetyl-CoA + Enzyme N6-(dihydrolipoyl)lysine. Acetyl-CoA + Enzyme N6-(dihydrolipoyl)lysine <=> CoA + [Dihydrolipoyllysine-residue acetyltransferase] S-acetyldihydrolipoyllysine (R02569, EC 2.3.1.12). Catalysed by pyruvate dehydrogenase E2 component (dihydrolipoyllysine-residue acetyltransferase): pdhC (STAQ_23720).
* Alternative to steps 1-3: Pyruvate => Acetyl-CoA. Pyruvate + CoA + NAD+ <=> Acetyl-CoA + CO2 + NADH + H+ (R00209, EC 1.2.1.104). Catalysed by pyruvate dehydrogenase E1 component subunit alpha: pdhA; pyruvate dehydrogenase E1 component subunit beta: pdhB; pyruvate dehydrogenase E1 component: STAQ_24590; dihydrolipoyl dehydrogenase: STAQ_16280, STAQ_23710, STAQ_43200; pyruvate dehydrogenase E2 component (dihydrolipoyllysine-residue acetyltransferase): pdhC.
4. Enzyme N6-(dihydrolipoyl)lysine <=> Enzyme N6-(lipoyl)lysine. Enzyme N6-(dihydrolipoyl)lysine + NAD+ <=> Enzyme N6-(lipoyl)lysine + NADH + H+ (R07618, EC 1.8.1.4). Catalysed by dihydrolipoyl dehydrogenase: STAQ_16280, STAQ_23710, STAQ_43200.

Lipoic acid biosynthesis, plants and bacteria, octanoyl-ACP => dihydrolipoyl-E2/H (module M00881, complete in this genome):
1. Octanoyl-[acp] => [Lipoyl-carrier protein E2]-N6-octanoyl-L-lysine. Octanoyl-[acp] + Lipoyl-carrier protein E2 <=> [Lipoyl-carrier protein E2]-N6-octanoyl-L-lysine + Acyl-carrier protein (R12427, EC 2.3.1.181). Catalysed by lipoyl(octanoyl) transferase: lipB (STAQ_08330).
2. [Lipoyl-carrier protein E2]-N6-octanoyl-L-lysine => Enzyme N6-(dihydrolipoyl)lysine. [Lipoyl-carrier protein E2]-N6-octanoyl-L-lysine + [Fe-S] cluster scaffold protein carrying a [4Fe-4S]2+ cluster + 2 S-Adenosyl-L-methionine + 2 Reduced [2Fe-2S] ferredoxin + 8 H+ <=> Enzyme N6-(dihydrolipoyl)lysine + [Fe-S] cluster scaffold protein + 2 Hydrogen sulfide + 4 Fe2+ + 2 L-Methionine + 2 5'-Deoxyadenosine + 2 Oxidized [2Fe-2S] ferredoxin (R12423, EC 2.8.1.8). Catalysed by lipoyl synthase: lipA (STAQ_23700).
3. From the substrate of step 1: Octanoyl-[acp] => [Glycine cleavage system H]-N6-octanoyl-L-lysine. Octanoyl-[acp] + Glycine cleavage system H <=> [Glycine cleavage system H]-N6-octanoyl-L-lysine + Acyl-carrier protein (R12428, EC 2.3.1.181). Catalysed by lipoyl(octanoyl) transferase: lipB.
4. [Glycine cleavage system H]-N6-octanoyl-L-lysine => Dihydrolipoylprotein. [Glycine cleavage system H]-N6-octanoyl-L-lysine + [Fe-S] cluster scaffold protein carrying a [4Fe-4S]2+ cluster + 2 S-Adenosyl-L-methionine + 2 Reduced [2Fe-2S] ferredoxin + 8 H+ <=> Dihydrolipoylprotein + [Fe-S] cluster scaffold protein + 2 Hydrogen sulfide + 4 Fe2+ + 2 L-Methionine + 2 5'-Deoxyadenosine + 2 Oxidized [2Fe-2S] ferredoxin (R12424, EC 2.8.1.8). Catalysed by lipoyl synthase: lipA.

Glycine cleavage system (module M00621, complete in this genome):
1. Glycine + Lipoylprotein <=> [Protein]-S8-aminomethyldihydrolipoyllysine + CO2 (R03425, EC 1.4.4.2). Catalysed by glycine cleavage system P protein (glycine dehydrogenase) subunit 1: gcvPA (STAQ_49620); glycine cleavage system P protein (glycine dehydrogenase) subunit 2: STAQ_49630.
2. [Protein]-S8-aminomethyldihydrolipoyllysine + Tetrahydrofolate <=> Dihydrolipoylprotein + 5,10-Methylenetetrahydrofolate + Ammonia (R04125, EC 2.1.2.10). Catalysed by glycine cleavage system T protein (aminomethyltransferase): gcvT2 (STAQ_49600).
3. Dihydrolipoylprotein <=> Lipoylprotein. Dihydrolipoylprotein + NAD+ <=> Lipoylprotein + NADH + H+ (R03815, EC 1.8.1.4). Catalysed by dihydrolipoyl dehydrogenase: STAQ_16280, STAQ_23710, STAQ_43200.
4. From the substrate of step 2: Glycine + Tetrahydrofolate => Ammonia + 5,10-Methylenetetrahydrofolate. Glycine + Tetrahydrofolate + NAD+ <=> 5,10-Methylenetetrahydrofolate + Ammonia + CO2 + NADH + H+ (R01221, EC 1.4.1.27). Catalysed by glycine cleavage system P protein (glycine dehydrogenase) subunit 1: gcvPA; glycine cleavage system P protein (glycine dehydrogenase) subunit 2: STAQ_49630; dihydrolipoyl dehydrogenase: STAQ_16280, STAQ_23710, STAQ_43200; glycine cleavage system T protein (aminomethyltransferase): gcvT2; glycine cleavage system H protein: gcvH (STAQ_49610).

Further reactions:
* Links Enzyme N6-(dihydrolipoyl)lysine + 2-Methylpropanoyl-CoA and [Dihydrolipoyllysine-residue (2-methylpropanoyl)transferase] S-(2-methylpropanoyl)dihydrolipoyllysine. 2-Methylpropanoyl-CoA + Enzyme N6-(dihydrolipoyl)lysine <=> CoA + [Dihydrolipoyllysine-residue (2-methylpropanoyl)transferase] S-(2-methylpropanoyl)dihydrolipoyllysine (R02662, EC 2.3.1.168). Catalysed by 2-oxoisovalerate dehydrogenase E2 component (dihydrolipoyl transacylase): STAQ_16270.
* Links Enzyme N6-(dihydrolipoyl)lysine + (S)-2-Methylbutanoyl-CoA and [Dihydrolipoyllysine-residue (2-methylpropanoyl)transferase] S-(2-methylbutanoyl)dihydrolipoyllysine. (S)-2-Methylbutanoyl-CoA + Enzyme N6-(dihydrolipoyl)lysine <=> CoA + [Dihydrolipoyllysine-residue (2-methylpropanoyl)transferase] S-(2-methylbutanoyl)dihydrolipoyllysine (R03174, EC 2.3.1.168). Catalysed by 2-oxoisovalerate dehydrogenase E2 component (dihydrolipoyl transacylase): STAQ_16270.
* Links Enzyme N6-(dihydrolipoyl)lysine + 3-Methylbutanoyl-CoA and [Dihydrolipoyllysine-residue (2-methylpropanoyl)transferase] S-(3-methylbutanoyl)dihydrolipoyllysine. 3-Methylbutanoyl-CoA + Enzyme N6-(dihydrolipoyl)lysine <=> CoA + [Dihydrolipoyllysine-residue (2-methylpropanoyl)transferase] S-(3-methylbutanoyl)dihydrolipoyllysine (R04097, EC 2.3.1.168). Catalysed by 2-oxoisovalerate dehydrogenase E2 component (dihydrolipoyl transacylase): STAQ_16270.
* 2-Oxoglutarate + Thiamin diphosphate => 3-Carboxy-1-hydroxypropyl-ThPP. 2-Oxoglutarate + Thiamin diphosphate <=> 3-Carboxy-1-hydroxypropyl-ThPP + CO2 (R00621, EC 1.2.4.2). Catalysed by 2-oxoglutarate dehydrogenase E1 component: sucA (STAQ_43220).
* 3-Carboxy-1-hydroxypropyl-ThPP + Enzyme N6-(lipoyl)lysine <=> [Dihydrolipoyllysine-residue succinyltransferase] S-succinyldihydrolipoyllysine + Thiamin diphosphate (R03316, EC 1.2.4.2). Catalysed by 2-oxoglutarate dehydrogenase E1 component: sucA.
* Links Thiamin diphosphate + 3-Methyl-2-oxobutanoic acid and 2-Methyl-1-hydroxypropyl-ThPP. 3-Methyl-2-oxobutanoic acid + Thiamin diphosphate <=> 2-Methyl-1-hydroxypropyl-ThPP + CO2 (R07599, EC 1.2.4.4). Catalysed by 2-oxoisovalerate dehydrogenase E1 component subunit alpha: STAQ_16250; 2-oxoisovalerate dehydrogenase E1 component subunit beta: STAQ_16260.
* Links 2-Methyl-1-hydroxypropyl-ThPP + Enzyme N6-(lipoyl)lysine and Thiamin diphosphate + [Dihydrolipoyllysine-residue (2-methylpropanoyl)transferase] S-(2-methylpropanoyl)dihydrolipoyllysine. 2-Methyl-1-hydroxypropyl-ThPP + Enzyme N6-(lipoyl)lysine <=> [Dihydrolipoyllysine-residue (2-methylpropanoyl)transferase] S-(2-methylpropanoyl)dihydrolipoyllysine + Thiamin diphosphate (R07600, EC 1.2.4.4). Catalysed by 2-oxoisovalerate dehydrogenase E1 component subunit alpha: STAQ_16250; 2-oxoisovalerate dehydrogenase E1 component subunit beta: STAQ_16260.
* Links Thiamin diphosphate + 4-Methyl-2-oxopentanoate and 3-Methyl-1-hydroxybutyl-ThPP. 4-Methyl-2-oxopentanoate + Thiamin diphosphate <=> 3-Methyl-1-hydroxybutyl-ThPP + CO2 (R07601, EC 1.2.4.4). Catalysed by 2-oxoisovalerate dehydrogenase E1 component subunit alpha: STAQ_16250; 2-oxoisovalerate dehydrogenase E1 component subunit beta: STAQ_16260.
* Links 3-Methyl-1-hydroxybutyl-ThPP + Enzyme N6-(lipoyl)lysine and Thiamin diphosphate + [Dihydrolipoyllysine-residue (2-methylpropanoyl)transferase] S-(3-methylbutanoyl)dihydrolipoyllysine. 3-Methyl-1-hydroxybutyl-ThPP + Enzyme N6-(lipoyl)lysine <=> [Dihydrolipoyllysine-residue (2-methylpropanoyl)transferase] S-(3-methylbutanoyl)dihydrolipoyllysine + Thiamin diphosphate (R07602, EC 1.2.4.4). Catalysed by 2-oxoisovalerate dehydrogenase E1 component subunit alpha: STAQ_16250; 2-oxoisovalerate dehydrogenase E1 component subunit beta: STAQ_16260.
* Links Thiamin diphosphate + (S)-3-Methyl-2-oxopentanoic acid and 2-Methyl-1-hydroxybutyl-ThPP. (S)-3-Methyl-2-oxopentanoic acid + Thiamin diphosphate <=> 2-Methyl-1-hydroxybutyl-ThPP + CO2 (R07603, EC 1.2.4.4). Catalysed by 2-oxoisovalerate dehydrogenase E1 component subunit alpha: STAQ_16250; 2-oxoisovalerate dehydrogenase E1 component subunit beta: STAQ_16260.
* Links 2-Methyl-1-hydroxybutyl-ThPP + Enzyme N6-(lipoyl)lysine and Thiamin diphosphate + [Dihydrolipoyllysine-residue (2-methylpropanoyl)transferase] S-(2-methylbutanoyl)dihydrolipoyllysine. 2-Methyl-1-hydroxybutyl-ThPP + Enzyme N6-(lipoyl)lysine <=> [Dihydrolipoyllysine-residue (2-methylpropanoyl)transferase] S-(2-methylbutanoyl)dihydrolipoyllysine + Thiamin diphosphate (R07604, EC 1.2.4.4). Catalysed by 2-oxoisovalerate dehydrogenase E1 component subunit alpha: STAQ_16250; 2-oxoisovalerate dehydrogenase E1 component subunit beta: STAQ_16260.
* [Dihydrolipoyllysine-residue succinyltransferase] S-glutaryldihydrolipoyllysine => Enzyme N6-(dihydrolipoyl)lysine + Glutaryl-CoA. Glutaryl-CoA + Enzyme N6-(dihydrolipoyl)lysine <=> CoA + [Dihydrolipoyllysine-residue succinyltransferase] S-glutaryldihydrolipoyllysine (R02571, EC 2.3.1.61). Catalysed by 2-oxoglutarate dehydrogenase E2 component (dihydrolipoamide succinyltransferase): sucB (STAQ_43210).
* [Dihydrolipoyllysine-residue succinyltransferase] S-succinyldihydrolipoyllysine => Succinyl-CoA + Enzyme N6-(dihydrolipoyl)lysine. Succinyl-CoA + Enzyme N6-(dihydrolipoyl)lysine <=> CoA + [Dihydrolipoyllysine-residue succinyltransferase] S-succinyldihydrolipoyllysine (R02570, EC 2.3.1.61). Catalysed by 2-oxoglutarate dehydrogenase E2 component (dihydrolipoamide succinyltransferase): sucB.

Compounds on the reference map, across all species:
CO2; Ammonia; Pyruvate; Acetyl-CoA; 2-Oxoglutarate; Glycine; Thiamin diphosphate; Succinyl-CoA; Tetrahydrofolate; 3-Methyl-2-oxobutanoic acid; 5,10-Methylenetetrahydrofolate; 4-Methyl-2-oxopentanoate; 2-Oxoadipate; Glutaryl-CoA; 2-Methylpropanoyl-CoA; (S)-3-Methyl-2-oxopentanoic acid; [Protein]-S8-aminomethyldihydrolipoyllysine; Octanoyl-CoA; Lipoylprotein; Dihydrolipoate; 3-Methylbutanoyl-CoA; Dihydrolipoylprotein; 2-(alpha-Hydroxyethyl)thiamine diphosphate; 3-Carboxy-1-hydroxypropyl-ThPP; Octanoyl-[acp]; [Dihydrolipoyllysine-residue succinyltransferase] S-glutaryldihydrolipoyllysine; Octanoic acid; Enzyme N6-(lipoyl)lysine; Enzyme N6-(dihydrolipoyl)lysine; 3-Methyl-1-hydroxybutyl-ThPP; [Dihydrolipoyllysine-residue (2-methylpropanoyl)transferase] S-(3-methylbutanoyl)dihydrolipoyllysine; 2-Methyl-1-hydroxypropyl-ThPP; [Dihydrolipoyllysine-residue (2-methylpropanoyl)transferase] S-(2-methylpropanoyl)dihydrolipoyllysine; 2-Methyl-1-hydroxybutyl-ThPP; [Dihydrolipoyllysine-residue (2-methylpropanoyl)transferase] S-(2-methylbutanoyl)dihydrolipoyllysine; (S)-2-Methylbutanoyl-CoA; Lipoyl-AMP; (R)-Lipoate; [Dihydrolipoyllysine-residue succinyltransferase] S-succinyldihydrolipoyllysine; [Dihydrolipoyllysine-residue acetyltransferase] S-acetyldihydrolipoyllysine; [Glycine cleavage system H]-N6-octanoyl-L-lysine; [Lipoyl-carrier protein E2]-N6-octanoyl-L-lysine; Dihydrolipoyl-AMP; 4-Carboxy-1-hydroxybutyryl-ThPP

Modules complete in this genome:
* Glycine cleavage system (M00621)
* Pyruvate oxidation, pyruvate => acetyl-CoA (M00307)
* Lipoic acid biosynthesis, plants and bacteria, octanoyl-ACP => dihydrolipoyl-E2/H (M00881)

Related pathways:
* Citrate cycle (TCA cycle); Fatty acid biosynthesis; Glycine, serine and threonine metabolism; Valine, leucine and isoleucine degradation; Lysine degradation; Pyruvate metabolism
